Organism: Marchantia polymorpha
Source: MapMan bin assignment (PLAZA 5.0)

Enoyl-CoA hydratase (1):
Mapoly0039s0083

3-ketoacyl-CoA thiolase (1):
Mapoly0055s0037

Acetyl-CoA carboxylase (1):
Mapoly0002s0049

MapMan bin: Secondary metabolism > phenolics > flavonoid biosynthesis > polyketide/acetate pathway
Identifier: 9.2.2.1
Parent bin: Secondary metabolism > phenolics > flavonoid biosynthesis
Child terms with annotated genes: Secondary metabolism > phenolics > flavonoid biosynthesis > polyketide/acetate pathway > enoyl-CoA hydratase (ECH) (1); Secondary metabolism > phenolics > flavonoid biosynthesis > polyketide/acetate pathway > 3-ketoacyl-CoA thiolase (KAT) (1); Secondary metabolism > phenolics > flavonoid biosynthesis > polyketide/acetate pathway > acetyl-CoA carboxylase (ACC) (1)
